Zymosterol biosynthesis in Saccharomyces pastorianus

Class: Steroid biosynthesis. Proteins placed by automatic annotation (unreviewed entries).

Sub-pathway: zymosterol from lanosterol
Step 5 of 6: 3beta-hydroxysteroid 3-dehydrogenase (EC 1.1.1.270). Genes: ERG27_1 (GRS66_003432, A0A6C1DXV4), ERG27_2 (GRS66_009334, A0A6C1ED88)
  3-dehydro-4alpha-methylzymosterol + NADPH + H(+) = 4alpha-methylzymosterol + NADP(+) [RHEA:36379]
